Phosphatidylserine biosynthesis in Danio rerio

Class: Phospholipid metabolism. Proteins placed by automatic annotation (unreviewed entries).

Member: L-serine-phosphatidylethanolamine phosphatidyltransferase (EC 2.7.8.29). Genes: ptdss1b (A0A8N7T7D0)
  a 1,2-diacyl-sn-glycero-3-phosphoethanolamine + L-serine = a 1,2-diacyl-sn-glycero-3-phospho-L-serine + ethanolamine [RHEA:27606]
